Lipoprotein biosynthesis (diacylglyceryl transfer) in Nocardia flavorosea

Class: Protein modification. Proteins placed by automatic annotation (unreviewed entries).

Member: phosphatidylglycerol--prolipoprotein diacylglyceryl transferase (EC 2.5.1.145). Genes: lgt (HGA15_21340, A0A846YLK5)
  L-cysteinyl-[prolipoprotein] + a 1,2-diacyl-sn-glycero-3-phospho-(1'-sn-glycerol) = an S-1,2-diacyl-sn-glyceryl-L-cysteinyl-[prolipoprotein] + sn-glycerol 1-phosphate + H(+) [RHEA:56712]
